Organism: Oryza brachyantha
Source: MapMan bin assignment (PLAZA 5.0)

Receptor protein (1):
LOC102710101

Transducer (1):
LOC102700809

Modulator (1):
- OB02G24250

MapMan bin: Phytohormone action > strigolactone > perception and signal transduction
Identifier: 11.9.2
Parent bin: Phytohormone action > strigolactone
Child terms with annotated genes: Phytohormone action > strigolactone > perception and signal transduction > receptor protein (D14) (1); Phytohormone action > strigolactone > perception and signal transduction > signal transducer (MAX2) (1); Phytohormone action > strigolactone > perception and signal transduction > signal modulator (SMXL) (1)
